Organism: Colletotrichum sojae. Proteins placed by automatic annotation (unreviewed entries).

Member: glycogen(starch) synthase (EC 2.4.1.11). Genes: CSOJ01_02491 (A0A8H6N1W1)
  [(1->4)-alpha-D-glucosyl](n) + UDP-alpha-D-glucose = [(1->4)-alpha-D-glucosyl](n+1) + UDP + H(+) [RHEA:18549]
Other members. Genes: CSOJ01_06319 (A0A8H6JCE6), CSOJ01_00365 (A0A8H6N5W7)

Pathway: glycogen biosynthesis (glycan biosynthesis) in Colletotrichum sojae.
